MapMan bin: Vesicle trafficking > post-Golgi trafficking > clathrin coated vesicle (CCV) machinery > AP-4 vacuole cargo adaptor complex > large subunit epsilon (AP4E)
Species: Brassica oleracea
Database: MapMan bin assignment (PLAZA 5.0)
Identifier: 22.3.1.5.1
Parent bin: Vesicle trafficking > post-Golgi trafficking > clathrin coated vesicle (CCV) machinery > AP-4 vacuole cargo adaptor complex

Genes assigned to this bin (2):
- BolC5t31222H
- BolC5t31815H
